Organism: Homo sapiens
Evidence: text mining, prediction, high-throughput screens or automatic expansion of pathway diagrams; not curated as such by hand

Text-mined or predicted regulation:
1. Transcription factors without a cited paper, each regulates transcription of [this gene product]: CTCF [PAZAR, DoRothEA confidence D]

Intercellular roles and location: cell surface, plasma membrane, receptor, transmembrane

Target: OR2M4
Identifier: Q96R27
Protein name: Olfactory receptor 2M4